Vesicle trafficking > ER export trafficking > Coat protein II (COPII) coatomer machinery > coat protein complex > scaffolding component Sec13
Oryza brachyantha, MapMan bin assignment (PLAZA 5.0)

Identifier: 22.1.1.1.1
Parent bin: Vesicle trafficking > ER export trafficking > Coat protein II (COPII) coatomer machinery > coat protein complex

Genes assigned to this bin (4):
- LOC102700680 (protein transport protein SEC13 homolog B-like)
- LOC102722102 (protein transport protein SEC13 homolog B-like)
- LOC102702628 (protein transport protein SEC13 homolog B-like)
- LOC102700073 (protein transport protein SEC13 homolog B-like)
